# Vesicle trafficking > post-Golgi trafficking > clathrin coated vesicle (CCV) machinery > AP-3 cargo adaptor complex > small subunit sigma (AP3S)

Organism: Ceratophyllum demersum
Source: MapMan bin assignment (PLAZA 5.0)

Genes assigned to this bin (2):
- CDE11G0456
- CDE04G2710

Identifier: 22.3.1.4.4
Parent bin: Vesicle trafficking > post-Golgi trafficking > clathrin coated vesicle (CCV) machinery > AP-3 cargo adaptor complex
